A KEGG organism pathway
Organism: Staphylococcus edaphicus (Prokaryotes > Bacteria > Bacilli > Staphylococcus)
The steps and any description are KEGG's general ones. This genome's genes are matched to them by orthology.

## Reactions
  Catechol => 2-Hydroxymuconate semialdehyde. Catechol + Oxygen <=> 2-Hydroxymuconate semialdehyde (R00816, EC 1.13.11.2). Catalysed by catechol 2,3-dioxygenase: MNY58_02075, MNY58_08655.
  2-Hydroxymuconate <=> gamma-Oxalocrotonate (R03966, EC 5.3.2.6). Catalysed by 4-oxalocrotonate tautomerase: MNY58_07735.
  3-Oxoadipyl-CoA => Succinyl-CoA + Acetyl-CoA. Succinyl-CoA + Acetyl-CoA <=> CoA + 3-Oxoadipyl-CoA (R00829, EC 2.3.1.16). Catalysed by acetyl-CoA acyltransferase: MNY58_13330.
  2-Carboxy-2,5-dihydro-5-oxofuran-2-acetate <=> 2-Oxo-2,3-dihydrofuran-5-acetate. 2-Carboxy-2,5-dihydro-5-oxofuran-2-acetate <=> 2-Oxo-2,3-dihydrofuran-5-acetate + CO2 (R03470, EC 4.1.1.44). Catalysed by 4-carboxymuconolactone decarboxylase: MNY58_00280.
  3-Hydroxypimeloyl-CoA => 3-Oxopimeloyl-CoA. 3-Hydroxypimeloyl-CoA + NAD+ <=> 3-Oxopimeloyl-CoA + NADH + H+ (R05305, EC 1.1.1.35). Catalysed by 3-hydroxyacyl-CoA dehydrogenase: MNY58_13335.
  3-Oxopimeloyl-CoA => Glutaryl-CoA. 3-Oxopimeloyl-CoA + CoA <=> Glutaryl-CoA + Acetyl-CoA (R05586, EC 2.3.1.16). Catalysed by acetyl-CoA acyltransferase: MNY58_13330.
  Glutaryl-CoA => Crotonoyl-CoA. Glutaryl-CoA + Electron-transferring flavoprotein <=> Crotonoyl-CoA + Reduced electron-transferring flavoprotein + CO2 (R02488, EC 1.3.8.6). Catalysed by glutaryl-CoA dehydrogenase: MNY58_13340.
  Acetoacetyl-CoA => Acetyl-CoA. 2 Acetyl-CoA <=> CoA + Acetoacetyl-CoA (R00238, EC 2.3.1.16, 2.3.1.9). Catalysed by acetyl-CoA C-acetyltransferase: MNY58_01815, MNY58_11535; acetyl-CoA acyltransferase: MNY58_13330.
  3-Sulfocatechol => 2-Hydroxymuconate. 3-Sulfocatechol + Oxygen + H2O <=> 2-Hydroxymuconate + Sulfite (R07795, EC 1.13.11.2). Catalysed by catechol 2,3-dioxygenase: MNY58_02075, MNY58_08655.

This pathway is Benzoate degradation - Staphylococcus edaphicus.
KEGG pathway seda00362
Class: Metabolism > Xenobiotics biodegradation and metabolism
